Pathway: Glyoxylate and dicarboxylate metabolism - Candidatus Rhabdochlamydia oedothoracis
KEGG pathway rhaw00630
Organism: Candidatus Rhabdochlamydia oedothoracis (Prokaryotes > Bacteria > Chlamydiota > Rhabdochlamydia)
Derived from the reference map by orthology, which does not show that the pathway is active here.
Class: Metabolism > Carbohydrate metabolism

[Glyoxylate cycle (module M00012, partly present)]
(1) Acetyl-CoA + Oxaloacetate <=> Citrate. Citrate + CoA <=> Acetyl-CoA + H2O + Oxaloacetate (R00351, EC 2.3.3.1). Catalysed by citrate synthase: RHABOEDO_001279.
(2) Citrate <=> cis-Aconitate. Citrate <=> cis-Aconitate + H2O (R01325, EC 4.2.1.3). Catalysed by aconitate hydratase A / 2-methylisocitrate dehydratase: RHABOEDO_000528.
(3) cis-Aconitate <=> Isocitrate. Isocitrate <=> cis-Aconitate + H2O (R01900, EC 4.2.1.3). Catalysed by aconitate hydratase A / 2-methylisocitrate dehydratase: RHABOEDO_000528.
(4) Isocitrate => Glyoxylate. Reaction R00479. No gene is listed for this step.
(5) Acetyl-CoA + Glyoxylate => (S)-Malate. Reaction R00472 or R00473 then R10612. No gene is listed for this step.
(6) (S)-Malate <=> Oxaloacetate. (S)-Malate + NAD+ <=> Oxaloacetate + NADH + H+ (R00342, EC 1.1.1.37). Catalysed by malate dehydrogenase: RHABOEDO_001280.

[Further reactions]
* Glycine => L-Serine. 5,10-Methylenetetrahydrofolate + Glycine + H2O <=> Tetrahydrofolate + L-Serine (R00945, EC 2.1.2.1). Catalysed by glycine hydroxymethyltransferase: RHABOEDO_000482.
* Glycine => Ammonia. Glycine + Tetrahydrofolate + NAD+ <=> 5,10-Methylenetetrahydrofolate + Ammonia + CO2 + NADH + H+ (R01221, EC 1.4.1.27). Catalysed by dihydrolipoyl dehydrogenase: RHABOEDO_000043, RHABOEDO_000937; glycine cleavage system H protein: RHABOEDO_001508.
